Ubiquinone and other terpenoid-quinone biosynthesis - Natrialba magadii
KEGG pathway nmg00130
Organism: Natrialba magadii (Prokaryotes > Archaea > Methanobacteriota > Natrialba)
Projected from a reference pathway through KEGG orthologs, so not all of it need apply to this organism.
Class: Metabolism > Metabolism of cofactors and vitamins

Menaquinone biosynthesis, chorismate (+ polyprenyl-PP) => menaquinol (module M00116, partly present)
1) Chorismate <=> Isochorismate (R01717, EC 5.4.4.2). Catalysed by menaquinone-specific isochorismate synthase: menF (Nmag_3570).
2) Isochorismate => 2-Succinyl-5-enolpyruvyl-6-hydroxy-3-cyclohexene-1-carboxylate. Isochorismate + 2-Oxoglutarate <=> 2-Succinyl-5-enolpyruvyl-6-hydroxy-3-cyclohexene-1-carboxylate + CO2 (R08165, EC 2.2.1.9). Catalysed by 2-succinyl-5-enolpyruvyl-6-hydroxy-3-cyclohexene-1-carboxylate synthase: menD (Nmag_3569).
3) 2-Succinyl-5-enolpyruvyl-6-hydroxy-3-cyclohexene-1-carboxylate => (1R,6R)-6-Hydroxy-2-succinylcyclohexa-2,4-diene-1-carboxylate. Reaction R08166. No gene is listed for this step.
4) (1R,6R)-6-Hydroxy-2-succinylcyclohexa-2,4-diene-1-carboxylate => 2-Succinylbenzoate. 2-Succinylbenzoate + H2O <=> (1R,6R)-6-Hydroxy-2-succinylcyclohexa-2,4-diene-1-carboxylate (R04031, EC 4.2.1.113). Catalysed by o-succinylbenzoate synthase: menC (Nmag_3556).
5) 2-Succinylbenzoate => 2-Succinylbenzoyl-CoA. ATP + 2-Succinylbenzoate + CoA <=> AMP + Diphosphate + 2-Succinylbenzoyl-CoA (R04030, EC 6.2.1.26). Catalysed by o-succinylbenzoate---CoA ligase: menE (Nmag_3555).
6) 2-Succinylbenzoyl-CoA <=> 1,4-Dihydroxy-2-naphthoyl-CoA. 2-Succinylbenzoyl-CoA <=> 1,4-Dihydroxy-2-naphthoyl-CoA + H2O (R07263, EC 4.1.3.36). Catalysed by naphthoate synthase: menB (Nmag_3561).
7) 1,4-Dihydroxy-2-naphthoyl-CoA => 1,4-Dihydroxy-2-naphthoate. Reaction R07262. No gene is listed for this step.
8) 1,4-Dihydroxy-2-naphthoate + all-trans-Polyprenyl diphosphate => Demethylmenaquinol. all-trans-Polyprenyl diphosphate + 1,4-Dihydroxy-2-naphthoate <=> Demethylmenaquinol + Diphosphate + CO2 (R10757, EC 2.5.1.74). Catalysed by 1,4-dihydroxy-2-naphthoate polyprenyltransferase: menA (Nmag_3557).
9) Demethylmenaquinol => Menaquinol. Reaction R09736. No gene is listed for this step.
